Urea degradation in Chryseobacterium panacisoli

Class: Nitrogen metabolism. Proteins placed by automatic annotation (unreviewed entries).

Sub-pathway: CO(2) and NH(3) from urea (urease route)
Step 1 of 1: urease (EC 3.5.1.5). Genes: ureA (FW781_05880, A0A5D8ZWW1), ureC (FW781_05870, A0A5D8ZYW6), ureB (FW781_05875, A0A5D9A124)
  urea + 2 H2O + H(+) = hydrogencarbonate + 2 NH4(+) [RHEA:20557]
